pseudouridine degradation

Organism: Zea mays
Source: CornCyc table of 20230103 (computationally predicted pathway/genome database)

Identifier: PWY-6019
Pathway class: Purine Nucleotide Degradation
Evidence in the reference record: computational

Summary (from the reference record of this pathway):
A bewildering number of post-transcriptional modifications are introduced into cellular RNAs by different enzymes [PMID 12581659]. The most abundant post-transcriptional nucleobase modification in cellular RNAs is the isomerization of uridine to pseudouridine, which is carried out by the enzyme pseudouridine synthase in a reaction that does not require any cofactors. In pseudouridine uracil is bound to the to ribose through C5 rather than through N1 as is the case for uridine. The synthase severs the normal glycosidic C-N bond of uridine, flips the uracil moiety along its N3-C6 axis, and forms a glycosidic C-C bond with C5. Pseudouridine is one of few molecules that have a glycosidic C-C bond.

Pseudouridine synthases belong to four different families, which are represented in Escherichia coli by the truA, truB, rluA and rsuA. The only sequence element that is absolutely conserved among the four families of enzymes is a catalytic aspartic acid [PMID 9425056, 11720289, 10428788].

Pseudouridylation is found in organisms from all kingdoms. Mammalian rRNA contains about 100 pseudouridines per ribosome, and tRNAs contain an average of 3 - 4 pseudouridines. While many eukaryotes possess the ability to degrade pseudouridine, mammals appear to have lost this ability, and pseudouridine is excreted in their urine.

Pseudouridine has been shown to serve as a source of uracil for a strain of Escherichia coli that is deficient in pyrimidine synthesis [PMID 4882030]. It was shown that pseudouridine was first phosphorylated by a kinase to pseudouridine 5'-phosphate [PMID 4334133], followed by hydrolysis to D-ribose 5-phosphate and uracil [PMID 4912525]. The genes encoding these two enzymes have been discovered in Escherichia coli UTI89, a uropathogenic strain [PMID 18591240]. The genes were cloned, and the enzymes were purified and characterized, conforming the proposed function.

Similar genes were found in the genomes of many bacteria and almost all eukaryotes [PMID 18591240].

Reactions in order:
1. pseudouridine + ATP => H+ + pseudouridine 5'-phosphate + ADP (EC 2.7.1.83; PSEUDOURIDINE-KINASE-RXN)
   enzyme: pseudouridine kinase, encoded by Zm00001eb346550
2. H2O + pseudouridine 5'-phosphate => D-ribofuranose 5-phosphate + uracil (EC 4.2.1.70; RXN0-5398)
   enzyme: pseudouridine-5'-phosphate glycosidase, encoded by Zm00001eb016190, Zm00001eb251060

Genes (3): Zm00001eb346550, Zm00001eb016190, Zm00001eb251060
